Organism: Rattus norvegicus (translated from human by orthology)
Evidence: text mining, prediction, high-throughput screens or automatic expansion of pathway diagrams; not curated as such by hand

Text-mined or predicted regulation:
- Transcription factors without a cited paper, each regulates transcription of [this gene product]: A0A8I5ZMQ8, Egr1, Fos, Foxa1, Foxp1, Gata2, Gata3, Hnf4a, Runx1, Tal1, Tfap2c [PAZAR, DoRothEA confidence D]; A6HIJ2, A6IHU9, A6ILF7, A6IUK8, Arid2, Atf2, Hbp1, Pou4f2, Twist1 [ReMap, DoRothEA confidence D]; Tp53 [IntAct, DoRothEA confidence D]

Target: Fras1
Identifier: A0A8I6AIZ0